Pathway: Streptomycin biosynthesis - Aurantimonas sp. HBX-1
KEGG pathway aub00521
Organism: Aurantimonas sp. HBX-1 (Prokaryotes > Bacteria > Alphaproteobacteria > Aurantimonas)
Genes are placed on KEGG's reference pathway by orthology. The organism may not use every step.
Only part of this genome's gene assignments is listed here.
Class: Metabolism > Biosynthesis of other secondary metabolites

Reactions
* myo-Inositol => 2,4,6/3,5-Pentahydroxycyclohexanone. myo-Inositol + NAD+ <=> 2,4,6/3,5-Pentahydroxycyclohexanone + NADH + H+ (R01183, EC 1.1.1.18). Catalysed by myo-inositol 2-dehydrogenase / D-chiro-inositol 1-dehydrogenase: iolG (LXB15_02450).
* D-Glucose => D-Glucose 6-phosphate. ATP + D-Glucose <=> ADP + D-Glucose 6-phosphate (R00299, EC 2.7.1.2). Catalysed by glucokinase: LXB15_17860; glucokinase: LXB15_06505.
